A KEGG organism pathway
Organism: Streptomyces californicus (Prokaryotes > Bacteria > Actinomycetota > Streptomyces)
Projected from a reference pathway through KEGG orthologs, so not all of it need apply to this organism.
Only part of this genome's gene assignments is listed here.

Reactions
  Succinate + Quinone => Fumarate + Hydroquinone. Quinone + Succinate <=> Hydroquinone + Fumarate (R02164, EC 1.3.5.1). Catalysed by succinate dehydrogenase flavoprotein subunit: I6J39_22240, I6J39_32300; succinate dehydrogenase iron-sulfur subunit: I6J39_22235, I6J39_32305.
  Ubiquinone + NADH + H+ => Ubiquinol + NAD+. Ubiquinone + NADH + H+ + 4 H+ <=> Ubiquinol + NAD+ + 4 H+ (R11945, EC 7.1.1.2). Catalysed by NADH-quinone oxidoreductase subunit A: I6J39_20830, I6J39_21140; NADH-quinone oxidoreductase subunit B: I6J39_20835; NADH-quinone oxidoreductase subunit C: I6J39_20840, I6J39_21150; NADH-quinone oxidoreductase subunit D: I6J39_19605, I6J39_20845; NADH-quinone oxidoreductase subunit E: nuoE (I6J39_20850); NADH-quinone oxidoreductase subunit F: nuoF (I6J39_20855); NADH-quinone oxidoreductase subunit G: I6J39_20860; NADH-quinone oxidoreductase subunit H: nuoH (I6J39_20865), I6J39_21155; NADH-quinone oxidoreductase subunit I: nuoI (I6J39_20870), I6J39_21160; NADH-quinone oxidoreductase subunit J: I6J39_20875, I6J39_21165; NADH-quinone oxidoreductase subunit K: nuoK (I6J39_20880), nuoK (I6J39_21170); NADH-quinone oxidoreductase subunit L: nuoL (I6J39_20885), I6J39_21175; NADH-quinone oxidoreductase subunit M: I6J39_20890, I6J39_21180; NADH-quinone oxidoreductase subunit N: nuoN (I6J39_20895), I6J39_21185.

Other genes on the map
  I6J39_17390: cytochrome ubiquinol oxidase subunit I [K00425; EC 7.1.1.7]
  cydB (I6J39_17395): cytochrome d ubiquinol oxidase subunit II [K00426; EC 7.1.1.7]
  I6J39_18680: RNA degradosome polyphosphate kinase [K00937; EC 2.7.4.1]
  I6J39_19510: inorganic diphosphatase [K01507; EC 3.6.1.1]
  atpB (I6J39_24885): F-type H+-transporting ATPase subunit a [K02108]
  atpE (I6J39_24890): F-type H+-transporting ATPase subunit c [K02110]
  I6J39_24905: F0F1 ATP synthase subunit alpha [K02111; EC 7.1.2.2, 7.2.2.1]
  atpD (I6J39_24915): F0F1 ATP synthase subunit beta [K02112; EC 7.1.2.2, 7.2.2.1]
  I6J39_24910: F0F1 ATP synthase subunit gamma [K02115]
  I6J39_06690: protoheme IX farnesyltransferase [K02257; EC 2.5.1.141]
  I6J39_06680: heme A synthase [K02259; EC 1.17.99.9]
  ctaD (I6J39_07860): cytochrome c oxidase subunit I [K02274; EC 7.1.1.9]
  ctaD (I6J39_33355): cytochrome c oxidase subunit I [K02274; EC 7.1.1.9]
  coxB (I6J39_07865): cytochrome c oxidase subunit II [K02275; EC 7.1.1.9]
  I6J39_07840: heme-copper oxidase subunit III [K02276; EC 7.1.1.9]
  I6J39_03125: NAD(P)/FAD-dependent oxidoreductase [K03885; EC 1.6.5.9]
  I6J39_12880: NAD(P)/FAD-dependent oxidoreductase [K03885; EC 1.6.5.9]
  I6J39_17690: FAD-dependent oxidoreductase [K03885; EC 1.6.5.9]
  I6J39_18490: FAD-dependent oxidoreductase [K03885; EC 1.6.5.9]
  I6J39_33710: FAD-dependent oxidoreductase [K03885; EC 1.6.5.9]
  I6J39_07835: c-type cytochrome [K03889; EC 7.1.1.8]
  I6J39_07830: Rieske (2Fe-2S) protein [K03890; EC 7.1.1.8]
  I6J39_07825: ubiquinol-cytochrome c reductase cytochrome b subunit [K03891; EC 7.1.1.8]
  ppk2 (I6J39_31115): polyphosphate kinase 2 [K22468; EC 2.7.4.34]
  I6J39_07855: cytochrome c oxidase subunit 4 [K27109; EC 7.1.1.9]

This pathway is Oxidative phosphorylation - Streptomyces californicus.
KEGG pathway scal00190
Class: Metabolism > Energy metabolism

Modules complete in this genome
  NADH:quinone oxidoreductase, prokaryotes (M00144)
  Succinate dehydrogenase, prokaryotes (M00149)
  Cytochrome bc1 complex respiratory unit (M00151)
  Cytochrome c oxidase, prokaryotes (M00155)
  F-type ATPase, prokaryotes and chloroplasts (M00157)
